phenylpropanoid biosynthesis in Minicystis rosea
Subsystem of Minicystis-rosea (paromita98/RECONSTRUCTION-OF-GENOME-SCALE-METABOLIC-MODEL), a genome-scale metabolic model of Minicystis rosea. It holds 14 reactions and 10 genes.

- ATP + CoA + 4-Coumarate → H+ + AMP + PPi + 4-Coumaroyl-CoA in the cytosol. 4-Coumarate:CoA ligase (AMP-forming) (EC 6.2.1.12), encoded by NZ_CP016211_1_5548395_5550164.
- ATP + CoA + Caffeate → H+ + AMP + PPi + Caffeoyl-CoA in the cytosol. Caffeate:CoA ligase (AMP-forming) (EC 6.2.1.12), encoded by NZ_CP016211_1_5548395_5550164.
- S-Adenosyl-L-methionine + Caffeoyl-CoA ⇌ H+ + S-Adenosyl-homocysteine + Feruloyl-CoA in the cytosol. S-Adenosyl-L-methionine:caffeoyl-CoA 3-O-methyltransferase (EC 2.1.1.104), encoded by NZ_CP016211_1_8701292_8700666.
- S-Adenosyl-L-methionine + 5-Hydroxyferuloyl-CoA ⇌ 2 H+ + S-Adenosyl-homocysteine + Sinapoyl-CoA in the cytosol. S-adenosyl-L-methionine:caffeoyl-CoA 3-O-methyltransferase (EC 2.1.1.104), encoded by NZ_CP016211_1_8701292_8700666.
- ATP + CoA + Ferulate → H+ + AMP + PPi + Feruloyl-CoA in the cytosol. Ferulate:CoA ligase (AMP-forming) (EC 6.2.1.12), encoded by NZ_CP016211_1_13304001_13305551 or NZ_CP016211_1_4373717_4372296 or NZ_CP016211_1_5282136_5280625 or NZ_CP016211_1_5548395_5550164 or NZ_CP016211_1_8035431_8036960.
- ATP + CoA + Sinapate → H+ + AMP + PPi + Sinapoyl-CoA in the cytosol. Sinapate:CoA ligase (AMP-forming) (EC 6.2.1.12), encoded by NZ_CP016211_1_5548395_5550164.
- ATP + CoA + (E)-Cinnamate → H+ + AMP + PPi + Cinnamoyl-CoA in the cytosol. trans-Cinnamate:CoA ligase (AMP-forming) (EC 6.2.1.12), encoded by NZ_CP016211_1_5548395_5550164.
- NADP + Coniferol ⇌ H+ + NADPH + Ferulaldehyde in the cytosol. coniferyl alcohol:NADP+ oxidoreductase (EC 1.1.1.195, 1.1.1.194), encoded by NZ_CP016211_1_14746164_14745127 or NZ_CP016211_1_1735023_1736078 or NZ_CP016211_1_7099218_7100222.
- H+ + NADPH + Cinnamaldehyde ⇌ NADP + Styrylcarbinol in the cytosol. cinnamyl-alcohol:NADP+ oxidoreductase (EC 1.1.1.195), encoded by NZ_CP016211_1_14746167_14745130 or NZ_CP016211_1_1735023_1736078 or NZ_CP016211_1_7099218_7100222.
- H+ + NADPH + Sinapaldehyde ⇌ NADP + Sinapyl alcohol in the cytosol. Sinapyl alcohol:NADP+ oxidoreductase (EC 1.1.1.195), encoded by NZ_CP016211_1_14746167_14745130 or NZ_CP016211_1_1735023_1736078 or NZ_CP016211_1_7099218_7100222.
- H+ + NADPH + p-Coumaraldehyde ⇌ NADP + p-Coumaryl alcohol in the cytosol. 4-Coumaryl alcohol:NADP+ oxidoreductase (EC 1.1.1.195), encoded by NZ_CP016211_1_14746167_14745130 or NZ_CP016211_1_1735023_1736078 or NZ_CP016211_1_7099218_7100222.
- H+ + NADPH + 5-Hydroxyconiferaldehyde ⇌ NADP + 5-Hydroxyconiferyl alcohol in the cytosol. cinnamyl-alcohol:NADP+ oxidoreductase (EC 1.1.1.195), encoded by NZ_CP016211_1_14746167_14745130 or NZ_CP016211_1_1735023_1736078 or NZ_CP016211_1_7099218_7100222.
- H+ + NADPH + Caffeyl aldehyde ⇌ NADP + Caffeyl alcohol in the cytosol. cinnamyl-alcohol:NADP+ oxidoreductase (EC 1.1.1.195), encoded by NZ_CP016211_1_14746167_14745130 or NZ_CP016211_1_1735023_1736078 or NZ_CP016211_1_7099218_7100222.
- ATP + CoA + 5-Hydroxyferulate → AMP + PPi + 5-Hydroxyferuloyl-CoA in the cytosol. 4-coumarate:CoA ligase (AMP-forming) (EC 6.2.1.12), encoded by NZ_CP016211_1_5548395_5550164.

Genes: NZ_CP016211_1_5548395_5550164, NZ_CP016211_1_8701292_8700666, NZ_CP016211_1_13304001_13305551, NZ_CP016211_1_4373717_4372296, NZ_CP016211_1_5282136_5280625, NZ_CP016211_1_8035431_8036960, NZ_CP016211_1_14746164_14745127, NZ_CP016211_1_1735023_1736078, NZ_CP016211_1_7099218_7100222, NZ_CP016211_1_14746167_14745130